L-leucine biosynthesis in Tolypothrix bouteillei VB521301

Class: Amino-acid biosynthesis. Proteins placed by automatic annotation (unreviewed entries).

Sub-pathway: L-leucine from 3-methyl-2-oxobutanoate
Step 1 of 4: 2-isopropylmalate synthase (EC 2.3.3.13). Genes: leuA (DA73_0400018590, A0A0C1N986), leuA (DA73_0400025055, A0A0C1NIR3)
  3-methyl-2-oxobutanoate + acetyl-CoA + H2O = (2S)-2-isopropylmalate + CoA + H(+) [RHEA:21524]
Step 2 of 4: 3-isopropylmalate dehydratase (EC 4.2.1.33). Genes: leuC (DA73_0400038120, A0A0C1NI51), leuD (DA73_0400038125, A0A0C1R8S0)
  (2R,3S)-3-isopropylmalate = (2S)-2-isopropylmalate [RHEA:32287]
Step 3 of 4: 3-isopropylmalate dehydrogenase (EC 1.1.1.85). Genes: leuB (DA73_0400024730, A0A0C1RLA7)
  (2R,3S)-3-isopropylmalate + NAD(+) = 4-methyl-2-oxopentanoate + CO2 + NADH [RHEA:32271]
